MapMan bin: Lipid metabolism > galactolipid and sulfolipid biosynthesis > UDP-sulfoquinovose:DAG sulfoquinovosyltransferase
Species: Solanum lycopersicum
Database: MapMan bin assignment (PLAZA 5.0)
Identifier: 5.3.7
Parent bin: Lipid metabolism > galactolipid and sulfolipid biosynthesis

Genes assigned to this bin (2):
- LOC101252422 (sulfoquinovosyl transferase SQD2)
- LOC101249508 (sulfoquinovosyl transferase SQD2)
